galactose degradation II

Organism: Sorghum bicolor
Source: SorghumCyc 1.0.1 (computationally predicted pathway/genome database)

Identifier: PWY-3821
Synonyms: UDP-D-galatose biosynthesis (from D-galactose)
Pathway class: Galactose Degradation; Sugar Nucleotides
Expected taxonomic range: Embryophyta
Evidence: computational

Steps:
1. D-galactose + ATP => α-D-galactose 1-phosphate + ADP (EC 2.7.1.6; GALACTOKIN-RXN)
   enzyme: galactokinase, putative, expressed, encoded by Sb01g002480.1 (SB01G002480.1), Sb06g027910.1 (SB06G027910.1)
   enzyme: galactokinase, encoded by Sb10g029125.1 (SB10G029125.1), Sb04g003250.1 (SB04G003250.1), Sb04g001220.1 (SB04G001220.1), Sb01g049620.1 (SB01G049620.1)
   enzyme: ATP binding protein, putative, expressed, encoded by Sb08g000220.1 (SB08G000220.1)
2. α-D-galactose 1-phosphate + UTP => UDP-galactose + diphosphate (EC 2.7.7.10; UTPHEXPURIDYLYLTRANS-RXN)
   enzyme: UTP-hexose-1-phosphate uridylyltransferase, encoded by Sb02g004010.1 (SB02G004010.1)
3. UDP-galactose => UDP-D-glucose (EC 5.1.3.2; UDPGLUCEPIM-RXN)
   enzyme: protein capI, putative, expressed, encoded by Sb03g026790.1 (SB03G026790.1), Sb01g041030.1 (SB01G041030.1), Sb02g002660.1 (SB02G002660.1), Sb02g021780.1 (SB02G021780.1), Sb02g029130.1 (SB02G029130.1), Sb02g030500.1 (SB02G030500.1), Sb01g016500.1 (SB01G016500.1), Sb10g005920.1 (SB10G005920.1), Sb01g025920.1 (SB01G025920.1), Sb07g018840.1 (SB07G018840.1), Sb07g026520.1 (SB07G026520.1), Sb06g018780.1 (SB06G018780.1), Sb06g018800.1 (SB06G018800.1), Sb06g018810.1 (SB06G018810.1), Sb06g018820.1 (SB06G018820.1), Sb06g018830.1 (SB06G018830.1), Sb06g028720.1 (SB06G028720.1), Sb06g028720.2 (SB06G028720.2), Sb01g033970.1 (SB01G033970.1), Sb01g035380.1 (SB01G035380.1), Sb04g010030.1 (SB04G010030.1), Sb04g010040.1 (SB04G010040.1), Sb04g023830.1 (SB04G023830.1), Sb01g037860.1 (SB01G037860.1), Sb04g035630.1 (SB04G035630.1)
   enzyme: UDP-glucose 4-epimerase, encoded by Sb10g028060.1 (SB10G028060.1), Sb10g028010.1 (SB10G028010.1), Sb10g028000.1 (SB10G028000.1), Sb10g027990.1 (SB10G027990.1), Sb10g027980.1 (SB10G027980.1), Sb10g027600.1 (SB10G027600.1), Sb10g027570.1 (SB10G027570.1), Sb10g027560.3 (SB10G027560.3), Sb10g027560.2 (SB10G027560.2), Sb10g027560.1 (SB10G027560.1), Sb10g025890.1 (SB10G025890.1), Sb10g025880.1 (SB10G025880.1), Sb10g024520.1 (SB10G024520.1), Sb10g024510.1 (SB10G024510.1), Sb10g024500.1 (SB10G024500.1), Sb10g024490.2 (SB10G024490.2), Sb10g024490.1 (SB10G024490.1), Sb10g024480.1 (SB10G024480.1), Sb10g024470.1 (SB10G024470.1), Sb10g022300.1 (SB10G022300.1), Sb10g012220.1 (SB10G012220.1), Sb10g009850.1 (SB10G009850.1), Sb10g009840.1 (SB10G009840.1), Sb10g009830.1 (SB10G009830.1), Sb10g005700.1 (SB10G005700.1), Sb10g002560.1 (SB10G002560.1), Sb10g002550.1 (SB10G002550.1), Sb09g024940.1 (SB09G024940.1), Sb09g018180.2 (SB09G018180.2), Sb09g018180.1 (SB09G018180.1), Sb09g018160.1 (SB09G018160.1), Sb09g018070.1 (SB09G018070.1), Sb09g008220.1 (SB09G008220.1), Sb09g004980.1 (SB09G004980.1), Sb09g003710.1 (SB09G003710.1), Sb09g000960.1 (SB09G000960.1), Sb08g007650.1 (SB08G007650.1), Sb08g007610.1 (SB08G007610.1), Sb08g007586.1 (SB08G007586.1), Sb08g007570.1 (SB08G007570.1), Sb08g005500.1 (SB08G005500.1), Sb07g027340.1 (SB07G027340.1), Sb07g026400.1 (SB07G026400.1), Sb07g024590.1 (SB07G024590.1), Sb07g024430.1 (SB07G024430.1), Sb07g021680.1 (SB07G021680.1), Sb07g005070.1 (SB07G005070.1), Sb07g002740.1 (SB07G002740.1), Sb06g032360.1 (SB06G032360.1), Sb06g032320.1 (SB06G032320.1), Sb06g030800.3 (SB06G030800.3), Sb06g030800.2 (SB06G030800.2), Sb06g030800.1 (SB06G030800.1), Sb06g029630.1 (SB06G029630.1), Sb06g029620.1 (SB06G029620.1), Sb06g029610.1 (SB06G029610.1), Sb06g029600.1 (SB06G029600.1), Sb06g029590.1 (SB06G029590.1), Sb06g029580.1 (SB06G029580.1), Sb06g029570.1 (SB06G029570.1), Sb06g029560.1 (SB06G029560.1), Sb06g029550.1 (SB06G029550.1), Sb06g029540.3 (SB06G029540.3), Sb06g029540.2 (SB06G029540.2), Sb06g029540.1 (SB06G029540.1), Sb06g029520.1 (SB06G029520.1), Sb06g026100.2 (SB06G026100.2), Sb06g026100.1 (SB06G026100.1), Sb06g022510.1 (SB06G022510.1), Sb06g022500.1 (SB06G022500.1), Sb06g022490.1 (SB06G022490.1), Sb06g022470.1 (SB06G022470.1), Sb06g022460.1 (SB06G022460.1), Sb06g022450.1 (SB06G022450.1), Sb06g022420.1 (SB06G022420.1), Sb06g022410.1 (SB06G022410.1), Sb06g022385.1 (SB06G022385.1), Sb06g019880.1 (SB06G019880.1), Sb06g019860.1 (SB06G019860.1), Sb06g019850.1 (SB06G019850.1), Sb06g019840.1 (SB06G019840.1), Sb06g019830.1 (SB06G019830.1), Sb06g015130.1 (SB06G015130.1), Sb06g015125.1 (SB06G015125.1), Sb06g011681.1 (SB06G011681.1), Sb06g010850.1 (SB06G010850.1), Sb06g005410.1 (SB06G005410.1), Sb06g002170.1 (SB06G002170.1), Sb06g002160.1 (SB06G002160.1), Sb06g002150.1 (SB06G002150.1), Sb06g002140.1 (SB06G002140.1), Sb06g002130.1 (SB06G002130.1), Sb06g002110.1 (SB06G002110.1), Sb06g000780.1 (SB06G000780.1), Sb05g021550.1 (SB05G021550.1), Sb05g020500.1 (SB05G020500.1), Sb05g013840.1 (SB05G013840.1), Sb05g005530.1 (SB05G005530.1), Sb05g003970.1 (SB05G003970.1), Sb04g037940.1 (SB04G037940.1), Sb04g036780.1 (SB04G036780.1), Sb04g036770.1 (SB04G036770.1), Sb04g031900.1 (SB04G031900.1), Sb04g029960.1 (SB04G029960.1), Sb04g029950.1 (SB04G029950.1), Sb04g017830.1 (SB04G017830.1), Sb04g011550.1 (SB04G011550.1), Sb04g005550.1 (SB04G005550.1), Sb04g005510.1 (SB04G005510.1), Sb04g004290.1 (SB04G004290.1), Sb03g047290.1 (SB03G047290.1), Sb03g043220.1 (SB03G043220.1), Sb03g042690.1 (SB03G042690.1), Sb03g041250.1 (SB03G041250.1), Sb03g039180.1 (SB03G039180.1), Sb03g038640.1 (SB03G038640.1), Sb03g038630.1 (SB03G038630.1), Sb03g038620.1 (SB03G038620.1), Sb03g037780.1 (SB03G037780.1), Sb03g029560.1 (SB03G029560.1), Sb03g028890.1 (SB03G028890.1), Sb03g028880.1 (SB03G028880.1), Sb03g027065.1 (SB03G027065.1), Sb03g022970.1 (SB03G022970.1), Sb03g022940.1 (SB03G022940.1), Sb03g022920.1 (SB03G022920.1), Sb03g022910.1 (SB03G022910.1), Sb03g016080.1 (SB03G016080.1), Sb03g012980.1 (SB03G012980.1), Sb03g011580.1 (SB03G011580.1), Sb03g009840.2 (SB03G009840.2), Sb03g009840.1 (SB03G009840.1), Sb03g008350.2 (SB03G008350.2), Sb03g008350.1 (SB03G008350.1), Sb03g007400.1 (SB03G007400.1), Sb03g006250.1 (SB03G006250.1), Sb02g042270.1 (SB02G042270.1), Sb02g041550.1 (SB02G041550.1), Sb02g041240.1 (SB02G041240.1), Sb02g041230.1 (SB02G041230.1), Sb02g041210.1 (SB02G041210.1), Sb02g033270.1 (SB02G033270.1), Sb02g029890.1 (SB02G029890.1), Sb02g029640.4 (SB02G029640.4), Sb02g029640.3 (SB02G029640.3), Sb02g029640.2 (SB02G029640.2), Sb02g029640.1 (SB02G029640.1), Sb02g029620.1 (SB02G029620.1), Sb02g028850.1 (SB02G028850.1), Sb02g028840.1 (SB02G028840.1), Sb02g028700.1 (SB02G028700.1), Sb02g028620.1 (SB02G028620.1), Sb02g028610.1 (SB02G028610.1), Sb02g028600.1 (SB02G028600.1), Sb02g028590.1 (SB02G028590.1), Sb02g028580.1 (SB02G028580.1), Sb02g028400.1 (SB02G028400.1), Sb02g025930.2 (SB02G025930.2), Sb02g025930.1 (SB02G025930.1), Sb02g025920.1 (SB02G025920.1), Sb02g014910.1 (SB02G014910.1), Sb02g011230.1 (SB02G011230.1), Sb02g006430.1 (SB02G006430.1), Sb01g048450.3 (SB01G048450.3), Sb01g048450.2 (SB01G048450.2), Sb01g048450.1 (SB01G048450.1), Sb01g046720.1 (SB01G046720.1), Sb01g044900.1 (SB01G044900.1), Sb01g044880.1 (SB01G044880.1), Sb01g043030.1 (SB01G043030.1), Sb01g039350.2 (SB01G039350.2), Sb01g039350.1 (SB01G039350.1), Sb01g039340.1 (SB01G039340.1), Sb01g039220.1 (SB01G039220.1), Sb01g039050.1 (SB01G039050.1), Sb01g035730.1 (SB01G035730.1), Sb01g034920.1 (SB01G034920.1), Sb01g033520.1 (SB01G033520.1), Sb01g033420.1 (SB01G033420.1), Sb01g033015.1 (SB01G033015.1), Sb01g032990.1 (SB01G032990.1), Sb01g032980.1 (SB01G032980.1), Sb01g032970.1 (SB01G032970.1), Sb01g032960.1 (SB01G032960.1), Sb01g032950.1 (SB01G032950.1), Sb01g032940.2 (SB01G032940.2), Sb01g032940.1 (SB01G032940.1), Sb01g032090.1 (SB01G032090.1), Sb01g013360.1 (SB01G013360.1), Sb01g010840.2 (SB01G010840.2), Sb01g010840.1 (SB01G010840.1), Sb01g010830.1 (SB01G010830.1), Sb01g010825.1 (SB01G010825.1), Sb01g007820.1 (SB01G007820.1), Sb01g005350.1 (SB01G005350.1), Sb01g003480.1 (SB01G003480.1), Sb01g003470.1 (SB01G003470.1)
4. UDP-D-glucose + H2O + 2 NAD+ => UDP-D-glucuronate + 2 NADH (EC 1.1.1.22; UGD-RXN)
   enzyme: UDP-glucose 6-dehydrogenase, encoded by Sb02g000970.1 (SB02G000970.1), Sb01g043150.1 (SB01G043150.1), Sb01g014970.1 (SB01G014970.1), Sb01g007580.5 (SB01G007580.5), Sb01g007580.4 (SB01G007580.4), Sb01g007580.3 (SB01G007580.3), Sb01g007580.2 (SB01G007580.2), Sb01g007580.1 (SB01G007580.1)
5. UDP-D-glucose + diphosphate => α-D-glucose 1-phosphate + UTP (EC 2.7.7.9; GLUC1PURIDYLTRANS-RXN)
   enzyme: UTP--glucose-1-phosphate uridylyltransferase, putative, expressed, encoded by Sb02g032250.1 (SB02G032250.1), Sb04g001320.1 (SB04G001320.1)
   enzyme: UTP-glucose-1-phosphate uridylyltransferase, encoded by Sb09g029610.1 (SB09G029610.1), Sb07g012320.2 (SB07G012320.2), Sb07g012320.1 (SB07G012320.1), Sb03g039740.1 (SB03G039740.1), Sb03g028850.1 (SB03G028850.1), Sb02g020410.1 (SB02G020410.1), Sb02g007320.1 (SB02G007320.1), Sb02g007310.1 (SB02G007310.1), Sb01g043370.1 (SB01G043370.1), Sb01g039900.2 (SB01G039900.2), Sb01g039900.1 (SB01G039900.1), Sb01g008940.1 (SB01G008940.1)
   enzyme: UTP--glucose-1-phosphate uridylyltransferase family protein, encoded by Sb09g007290.1 (SB09G007290.1), Sb03g010310.1 (SB03G010310.1)
   follows step 3
6. fructose + UDP-D-glucose => sucrose + UDP (EC 2.4.1.13; SUCROSE-SYNTHASE-RXN)
   enzyme: sucrose synthase 1, putative, expressed, encoded by Sb10g006330.1 (SB10G006330.1), Sb10g006330.2 (SB10G006330.2), Sb10g006330.3 (SB10G006330.3), Sb10g031040.1 (SB10G031040.1), Sb10g031040.2 (SB10G031040.2), Sb01g033060.1 (SB01G033060.1), Sb01g035890.1 (SB01G035890.1), Sb04g038410.1 (SB04G038410.1)
   follows step 3

Genes (262): Sb01g002480.1, Sb10g029125.1, Sb04g003250.1, Sb04g001220.1, Sb01g049620.1, Sb08g000220.1, Sb06g027910.1, Sb02g004010.1, Sb03g026790.1, Sb01g041030.1, Sb02g002660.1, Sb02g021780.1, Sb02g029130.1, Sb02g030500.1, Sb10g028060.1, Sb10g028010.1, Sb10g028000.1, Sb10g027990.1, Sb10g027980.1, Sb10g027600.1, Sb10g027570.1, Sb10g027560.3, Sb10g027560.2, Sb10g027560.1, Sb10g025890.1, Sb10g025880.1, Sb10g024520.1, Sb10g024510.1, Sb10g024500.1, Sb10g024490.2, Sb10g024490.1, Sb10g024480.1, Sb10g024470.1, Sb10g022300.1, Sb10g012220.1, Sb10g009850.1, Sb10g009840.1, Sb10g009830.1, Sb10g005700.1, Sb10g002560.1, Sb10g002550.1, Sb09g024940.1, Sb09g018180.2, Sb09g018180.1, Sb09g018160.1, Sb09g018070.1, Sb09g008220.1, Sb09g004980.1, Sb09g003710.1, Sb09g000960.1, Sb08g007650.1, Sb08g007610.1, Sb08g007586.1, Sb08g007570.1, Sb08g005500.1, Sb07g027340.1, Sb07g026400.1, Sb07g024590.1, Sb07g024430.1, Sb07g021680.1, Sb07g005070.1, Sb07g002740.1, Sb06g032360.1, Sb06g032320.1, Sb06g030800.3, Sb06g030800.2, Sb06g030800.1, Sb06g029630.1, Sb06g029620.1, Sb06g029610.1, Sb06g029600.1, Sb06g029590.1, Sb06g029580.1, Sb06g029570.1, Sb06g029560.1, Sb06g029550.1, Sb06g029540.3, Sb06g029540.2, Sb06g029540.1, Sb06g029520.1, Sb06g026100.2, Sb06g026100.1, Sb06g022510.1, Sb06g022500.1, Sb06g022490.1, Sb06g022470.1, Sb06g022460.1, Sb06g022450.1, Sb06g022420.1, Sb06g022410.1, Sb06g022385.1, Sb06g019880.1, Sb06g019860.1, Sb06g019850.1, Sb06g019840.1, Sb06g019830.1, Sb06g015130.1, Sb06g015125.1, Sb06g011681.1, Sb06g010850.1, Sb06g005410.1, Sb06g002170.1, Sb06g002160.1, Sb06g002150.1, Sb06g002140.1, Sb06g002130.1, Sb06g002110.1, Sb06g000780.1, Sb05g021550.1, Sb05g020500.1, Sb05g013840.1, Sb05g005530.1, Sb05g003970.1, Sb04g037940.1, Sb04g036780.1, Sb04g036770.1, Sb04g031900.1, Sb04g029960.1, Sb04g029950.1, Sb04g017830.1, Sb04g011550.1, Sb04g005550.1, Sb04g005510.1, Sb04g004290.1, Sb03g047290.1, Sb03g043220.1, Sb03g042690.1, Sb03g041250.1, Sb03g039180.1, Sb03g038640.1, Sb03g038630.1, Sb03g038620.1, Sb03g037780.1, Sb03g029560.1, Sb03g028890.1, Sb03g028880.1, Sb03g027065.1, Sb03g022970.1, Sb03g022940.1, Sb03g022920.1, Sb03g022910.1, Sb03g016080.1, Sb03g012980.1, Sb03g011580.1, Sb03g009840.2, Sb03g009840.1, Sb03g008350.2, Sb03g008350.1, Sb03g007400.1, Sb03g006250.1, Sb02g042270.1, Sb02g041550.1, Sb02g041240.1, Sb02g041230.1, Sb02g041210.1, Sb02g033270.1, Sb01g016500.1, Sb02g029890.1, Sb02g029640.4, Sb02g029640.3, Sb02g029640.2, Sb02g029640.1, Sb02g029620.1, Sb02g028850.1, Sb02g028840.1, Sb02g028700.1, Sb02g028620.1, Sb02g028610.1, Sb02g028600.1, Sb02g028590.1, Sb02g028580.1, Sb02g028400.1, Sb02g025930.2, Sb02g025930.1, Sb02g025920.1, Sb02g014910.1, Sb02g011230.1, Sb02g006430.1, Sb01g048450.3, Sb01g048450.2, Sb01g048450.1, Sb01g046720.1, Sb01g044900.1, Sb01g044880.1, Sb01g043030.1, Sb01g039350.2, Sb01g039350.1, Sb01g039340.1, Sb01g039220.1, Sb01g039050.1, Sb01g035730.1, Sb01g034920.1, Sb01g033520.1, Sb01g033420.1, Sb01g033015.1, Sb01g032990.1, Sb01g032980.1, Sb01g032970.1, Sb01g032960.1, Sb01g032950.1, Sb01g032940.2, Sb01g032940.1, Sb01g032090.1, Sb01g013360.1, Sb01g010840.2, Sb01g010840.1, Sb01g010830.1, Sb01g010825.1, Sb01g007820.1, Sb01g005350.1, Sb01g003480.1, Sb01g003470.1, Sb10g005920.1, Sb01g025920.1, Sb07g018840.1, Sb07g026520.1, Sb06g018780.1, Sb06g018800.1, Sb06g018810.1, Sb06g018820.1, Sb06g018830.1, Sb06g028720.1, Sb06g028720.2, Sb01g033970.1, Sb01g035380.1, Sb04g010030.1, Sb04g010040.1, Sb04g023830.1, Sb01g037860.1, Sb04g035630.1, Sb02g000970.1, Sb01g043150.1, Sb01g014970.1, Sb01g007580.5, Sb01g007580.4, Sb01g007580.3, Sb01g007580.2, Sb01g007580.1, Sb02g032250.1, Sb09g029610.1, Sb09g007290.1, Sb07g012320.2, Sb07g012320.1, Sb03g039740.1, Sb03g028850.1, Sb03g010310.1, Sb02g020410.1, Sb02g007320.1, Sb02g007310.1, Sb01g043370.1, Sb01g039900.2, Sb01g039900.1, Sb01g008940.1, Sb04g001320.1, Sb10g006330.1, Sb10g006330.2, Sb10g006330.3, Sb10g031040.1, Sb10g031040.2, Sb01g033060.1, Sb01g035890.1, Sb04g038410.1
